cob(II)yrinate a,c-diamide biosynthesis I (early cobalt insertion) in Chlorella ohadii
Subsystem of Chlorella Ohadii GEM (fayazsoleymani/c_ohadii_GEM), a genome-scale metabolic model of Chlorella ohadii. It holds 3 reactions and 5 genes.
The model file names no subsystems; reactions are grouped by the subsystem or pathway that their identifiers have in BiGG, VMH, KEGG or MetaCyc, so a group may be only a fragment of its pathway.

1. uroporphyrinogen-III (C7)-methyltransferase;uroporphyrin-III (C7)-methyltransferase;S-adenosyl-L-methionine:precorrin-1 C-methyltransferase (RXN-8675)
   precorrin-1 [mitochondrion] + S-adenosyl-L-methionine [mitochondrion] + 0.000111462 prot_KAI7840764.1 [0] → precorrin-2 [mitochondrion] + S-adenosyl-L-homocysteine [mitochondrion]
   Genes: KAI7839770.1

2. methionine aminopeptidase (RXN-17874), EC 3.4.11.18
   L-methionyl-L-cysteinyl-Protein + H2O → N-terminal-L-cysteine + L-methionine  (cytoplasm)
   Genes: KAI7837907.1 or KAI7839261.1 or KAI7844286.1

3. N-terminal methionine Nalpha-acetyltransferase (RXN-17851), EC 2.3.1.254
   acetyl-CoA + L-methionyl-L-glutaminyl-Protein → CoA + N-Ac-L-methionyl-L-glutaminyl-Protein + H+  (cytoplasm)
   Genes: KAI7837691.1